A KEGG organism pathway
Organism: Aspergillus niger (black aspergilli) (Eukaryotes > Fungi > Ascomycetes > Eurotiomycetes)
Projected from a reference pathway through KEGG orthologs, so not all of it need apply to this organism.
Only part of this genome's gene assignments is listed here.

[Reaction sequence 1]
1) L-Serine + L-Homocysteine => L-Cystathionine. L-Serine + L-Homocysteine <=> L-Cystathionine + H2O (R01290, EC 4.2.1.22). Catalysed by cystathionine beta-synthase: An05g00160.
2) L-Cystathionine => L-Cysteine. L-Cystathionine + H2O <=> L-Cysteine + Ammonia + 2-Oxobutanoate (R01001, EC 4.4.1.1). Catalysed by cystathionine gamma-lyase: An16g08720.

[Further reactions]
Tetrahydrofolate <=> 5,10-Methylenetetrahydrofolate. 5,10-Methylenetetrahydrofolate + Glycine + H2O <=> Tetrahydrofolate + L-Serine (R00945, EC 2.1.2.1). Catalysed by glycine hydroxymethyltransferase: An05g00410, An16g02970.
Betaine aldehyde => Betaine. Betaine aldehyde + NAD+ + H2O <=> Betaine + NADH + 2 H+ (R02565, EC 1.2.1.8). Catalysed by betaine-aldehyde dehydrogenase: An16g09060.
Betaine aldehyde => Betaine. Betaine aldehyde + NADP+ + H2O <=> Betaine + NADPH + 2 H+ (R02566, EC 1.2.1.8). Catalysed by betaine-aldehyde dehydrogenase: An16g09060.
Tetrahydrofolate + N,N-Dimethylglycine => 5,10-Methylenetetrahydrofolate + Sarcosine. N,N-Dimethylglycine + Tetrahydrofolate + Oxygen <=> Sarcosine + 5,10-Methylenetetrahydrofolate + Hydrogen peroxide (R01564, EC 1.5.3.10). Catalysed by dimethylglycine oxidase: An15g02590.
Tetrahydrofolate <=> 5,10-Methylenetetrahydrofolate. [Protein]-S8-aminomethyldihydrolipoyllysine + Tetrahydrofolate <=> Dihydrolipoylprotein + 5,10-Methylenetetrahydrofolate + Ammonia (R04125, EC 2.1.2.10). Catalysed by glycine cleavage system T protein (aminomethyltransferase): An08g03070.
5,10-Methylenetetrahydrofolate <=> Dihydrofolate. dUMP + 5,10-Methylenetetrahydrofolate <=> Dihydrofolate + dTMP (R02101, EC 2.1.1.45). Catalysed by thymidylate synthase: An14g00570.
5,10-Methenyltetrahydrofolate => Folinic acid. Folinic acid <=> 5,10-Methenyltetrahydrofolate + H2O (R02300, EC 2.1.2.10). Catalysed by glycine cleavage system T protein (aminomethyltransferase): An08g03070.
10-Formyltetrahydrofolate <=> Tetrahydrofolate. 10-Formyltetrahydrofolate + 1-(5'-Phosphoribosyl)-5-amino-4-imidazolecarboxamide <=> Tetrahydrofolate + 1-(5'-Phosphoribosyl)-5-formamido-4-imidazolecarboxamide (R04560, EC 2.1.2.3). Catalysed by phosphoribosylaminoimidazolecarboxamide formyltransferase / IMP cyclohydrolase: An04g02060.

[Other genes on the map]
An14g01150: glycine cleavage system P protein (glycine dehydrogenase) [K00281; EC 1.4.4.2]
An07g06840: dihydrolipoyl dehydrogenase [K00382; EC 1.8.1.4]
An08g04390: glycine cleavage system H protein [K02437]

The pathway described above: One carbon pool by folate - Aspergillus niger (black aspergilli)
KEGG pathway ang00670
Class: Metabolism > Metabolism of cofactors and vitamins

[Modules complete in this genome]
Cysteine biosynthesis, homocysteine + serine => cysteine (M00338)
Glycine cleavage system (M00621)
